# DNA damage response > homologous recombination repair (HR) > BRCC DNA-damage response complex > component NBA1

Organism: Arabidopsis thaliana
Source: MapMan bin assignment (PLAZA 5.0)

Genes assigned to this bin (2):
- AT4G32960 (BRISC/BRCA1-A complex protein)
- AT4G32970 (BRISC/BRCA1-A complex protein)

Identifier: 14.3.2.5
Parent bin: DNA damage response > homologous recombination repair (HR) > BRCC DNA-damage response complex
